Protoheme biosynthesis in Izhakiella capsodis

Class: Porphyrin-containing compound metabolism. Proteins placed by automatic annotation (unreviewed entries).

Sub-pathway: protoheme from protoporphyrin-IX
Step 1 of 1: protoporphyrin ferrochelatase (EC 4.98.1.1); coproporphyrin ferrochelatase (EC 4.99.1.9). Genes: hemH (SAMN05216516_10663, A0A1I4YE35)
  heme b + 2 H(+) = protoporphyrin IX + Fe(2+) [RHEA:22584]
  Fe-coproporphyrin III + 2 H(+) = coproporphyrin III + Fe(2+) [RHEA:49572]

Not placed at a step:
Other members. Genes: SAMN05216516_10949 (A0A1I4ZMA8)
